Canonical and non-canonical TGF-B signaling
Rattus norvegicus pathway, WikiPathways WP3874
This pathway was inferred from Homo sapiens pathway WP3874.gpml (WP3874_r141036) with a 100.0% conversion rate.
Classified as: trabecular meshwork cell; Bone morphogenetic proteins signaling pathway; primary angle-closure glaucoma

This pathway is modeled after Figure 9 in the article "Gremlin utilizes canonical and non-canonical TGFB signaling to induce lysyl oxidase (LOX) genes in human trabecular meshwork cells". Gremlin is enables the TGF-B signaling pathways to oversee LOX and LOXL proteins and also demonstrates that the non-canonical JNK1/2 complex, canonical SMAD, and P38 signaling pathways are involved in this pathway. TGF-B signaling is possible through Gremlin's ability to bock the BMP signaling pathway which inhibits TGF-B receptors.

Proteins on this pathway have targeted assays available via the CPTAC Assay Portal

Interactions:
- Grem1 -> Tgfb1
- Tgfb1 binds Tgfbr2:Tgfbr1 complex
- Tgfbr2:Tgfbr1 complex -> Smad4:Smad3 {P}:Smad2 {P} complex
- Tgfbr2:Tgfbr1 complex -> Mapk9 {P}:Mapk8 {P} complex
- Tgfbr2:Tgfbr1 complex -> Mapk14 {P}
- Smad4:Smad3 {P}:Smad2 {P} complex -> (Loxl4, Loxl2, Loxl1, Lox)
- (Loxl4, Loxl2, Loxl1, Lox) -> (Loxl4, Loxl2, Lox, Loxl1)
- Mapk9 {P}:Mapk8 {P} complex -> (Lox, Loxl1)
- (Lox, Loxl1) -> (Lox, Loxl1)
- Mapk14 {P} -> (Loxl1, Loxl4)
- (Loxl1, Loxl4) -> (Loxl1, Loxl4)
- Bmp1 -| Tgfbr2
- Bmp1 binds Bmpr2

Genes and proteins (17): Smad4, Bmpr2, Mapk14, Smad3, Loxl4, Bmp1, Loxl2, Loxl1, Grem1, Lox, Mapk9, Mapk8, Tgfbr2, Smad2, Tgfbr1, Bmpr1a, Tgfb1

Diagram labels: Trabecular meshwork cell; Nucleus
References:
- Sethi A et al. (2013) Gremlin utilizes canonical and non-canonical TGFβ signaling to induce lysyl oxidase (LOX) genes in human trabecular meshwork cells. Exp Eye Res. PMID 23748100